Organism: Solanum lycopersicum
Source: PlantRegMap
Method: promoter motif matches that lie in conserved elements or pass the FunTFBS conservation filter

Targets with a functional binding site (FunTFBS) (92):
Solyc06g071030.2, Solyc03g045050.2, Solyc10g018830.1, Solyc08g077450.2, Solyc09g089870.2, Solyc03g115360.2, Solyc01g057210.2, Solyc00g026890.1, Solyc09g014990.2, MBF1a, Solyc06g005670.2, Solyc01g107870.2, Solyc12g014280.1, Solyc08g081880.1, Solyc11g039970.1, Solyc04g079350.1, Solyc10g079880.1, Solyc04g080130.2, Solyc02g085000.2, Solyc09g005760.2, Solyc01g105620.2, Solyc02g091670.1, Solyc09g055410.1, Solyc10g074650.1, Solyc10g047950.1,
Solyc04g016580.1, Solyc08g074290.2, Solyc05g044480.2, Solyc00g050020.1, Solyc03g123570.2, Solyc06g053400.2, Solyc06g074610.1, Solyc09g011330.1, Solyc11g056460.1, ER66, Solyc12g056830.1, Solyc11g032230.1, Solyc01g099220.2, Solyc02g077780.2, Solyc02g005210.2, Solyc08g078220.2, Solyc04g024800.1, Solyc00g026870.1, Solyc00g025520.1, Solyc04g080970.2, Solyc05g007560.2, Solyc07g041750.2, Solyc01g059980.2, ats1, Solyc01g015080.2,
Solyc01g008310.2, Solyc02g091410.2, Solyc05g044620.1, Solyc00g012440.1, Solyc01g104050.2, Solyc02g092740.1, Solyc00g025530.1, Solyc02g093060.2, Solyc08g062910.2, Solyc01g086690.2, Solyc11g030410.1, Solyc03g115580.2, Solyc10g008370.2, Solyc03g116000.1, Solyc02g090570.2, Solyc12g019310.1, Solyc08g076910.2, Solyc03g111350.2, Solyc02g062400.2, MBF1, TPM-1, TCTP, Solyc06g069520.2, Solyc05g045760.1, Solyc00g026880.1,
Solyc01g104900.2, Solyc02g084680.2, Solyc01g107750.2, Solyc12g009240.1, Solyc09g010440.2, Solyc04g081440.2, Solyc11g008780.1, Solyc01g009520.2, Solyc03g044330.1, Solyc12g089290.1, Solyc10g084700.1, Solyc02g094270.1, Solyc01g106620.2, Solyc05g015730.1, Solyc09g055470.1, Solyc06g051310.2, Solyc10g055820.1

Targets with a motif in a conserved element (621):
ABCF4, ABCF6, ABCG43, ACI13, AMT1-1, APX6, ArcA1, ARF2B, BOP1, CAB12, CHRD, CIPK6, CrtR-b2, csn5, CTR1, CYP734A8, DHS, DNAJ, DNApolalpha, Dof22, ERF-F4, GAL83, GAME3, GGPS, GH3-3,
GID2, GluB, GRAS10, IAA9, IMPCHase, MKK2, PDH, PT4, PURA, RAD51, RPS25, SAP10, Solyc00g007080.2, Solyc00g009040.2, Solyc00g009090.2, Solyc00g013120.2, Solyc00g013130.2, Solyc00g014810.1, Solyc00g014820.2, Solyc00g014830.2, Solyc00g019730.1, Solyc00g020000.1, Solyc00g025290.1, Solyc00g026860.1, Solyc00g036530.1,
Solyc00g041200.1, Solyc00g049210.1, Solyc00g052530.2, Solyc00g075440.1, Solyc00g125980.1, Solyc00g126000.1, Solyc00g126010.1, Solyc00g164580.1, Solyc00g201060.1, Solyc00g207960.1, Solyc00g230070.1, Solyc00g244290.1, Solyc00g244300.1, Solyc00g318130.1, Solyc01g006780.2, Solyc01g007760.2, Solyc01g007770.2, Solyc01g008020.2, Solyc01g008190.2, Solyc01g008280.2, Solyc01g009100.2, Solyc01g010440.2, Solyc01g010570.2, Solyc01g010930.2, Solyc01g010950.2,
Solyc01g017310.1, Solyc01g017320.1, Solyc01g028860.2, Solyc01g058380.1, Solyc01g065780.1, Solyc01g065790.1, Solyc01g068020.2, Solyc01g068330.2, Solyc01g073740.2, Solyc01g079680.2, Solyc01g080670.2, Solyc01g087230.2, Solyc01g087890.2, Solyc01g088700.2, Solyc01g088820.2, Solyc01g090150.1, Solyc01g090680.2, Solyc01g091510.2, Solyc01g091930.2, Solyc01g095890.2, Solyc01g096290.2, Solyc01g096830.2, Solyc01g097730.2, Solyc01g099860.2, Solyc01g100660.2,
Solyc01g103200.2, Solyc01g104490.2, Solyc01g105520.2, Solyc01g107410.2, Solyc01g107460.2, Solyc01g107580.2, Solyc01g108420.2, Solyc01g110990.2, Solyc01g111590.2, Solyc01g111780.2, Solyc01g112290.2, Solyc02g014130.1, Solyc02g021440.2, Solyc02g038690.1, Solyc02g043950.1, Solyc02g062720.2, Solyc02g062910.1, Solyc02g067620.1, Solyc02g067670.2, Solyc02g072080.1, Solyc02g077730.2, Solyc02g078030.1, Solyc02g078230.1, Solyc02g078880.2, Solyc02g079360.1,
Solyc02g079380.1, Solyc02g079390.2, Solyc02g081280.1, Solyc02g082170.1, Solyc02g082500.1, Solyc02g083410.2, Solyc02g083430.1, Solyc02g083800.2, Solyc02g083850.2, Solyc02g083940.2, Solyc02g085150.2, Solyc02g085210.1, Solyc02g085310.2, Solyc02g085320.1, Solyc02g085350.2, Solyc02g085540.1, Solyc02g085580.2, Solyc02g085860.2, Solyc02g086440.2, Solyc02g087260.1, Solyc02g087710.2, Solyc02g087720.1, Solyc02g088660.2, Solyc02g089070.2, Solyc02g089100.2,
Solyc02g089600.2, Solyc02g089780.2, Solyc02g090180.2, Solyc02g090240.2, Solyc02g090250.2, Solyc02g090740.2, Solyc02g090760.2, Solyc02g090870.1, Solyc02g090910.2, Solyc02g091970.2, Solyc02g092430.1, Solyc02g092990.1, Solyc02g093690.2, Solyc02g093810.2, Solyc02g093830.2, Solyc03g006310.2, Solyc03g007070.2, Solyc03g007590.2, Solyc03g007740.2, Solyc03g019840.2, Solyc03g026020.2, Solyc03g031950.1, Solyc03g032060.1, Solyc03g034270.2, Solyc03g043880.2,
Solyc03g058390.1, Solyc03g063080.1, Solyc03g063510.1, Solyc03g063880.2, Solyc03g078290.2, Solyc03g081220.1, Solyc03g093990.2, Solyc03g096770.1, Solyc03g096830.2, Solyc03g097290.2, Solyc03g098000.2, Solyc03g098200.2, Solyc03g110910.2, Solyc03g111020.2, Solyc03g111150.2, Solyc03g111210.2, Solyc03g111320.1, Solyc03g112820.2, Solyc03g112990.1, Solyc03g113230.1, Solyc03g113240.2, Solyc03g113540.2, Solyc03g113630.2, Solyc03g115740.1, Solyc03g116660.2,
Solyc03g116900.2, Solyc03g116990.1, Solyc03g117030.1, Solyc03g117100.2, Solyc03g118320.1, Solyc03g118800.2, Solyc03g118850.2, Solyc03g118910.1, Solyc03g119570.1, Solyc03g119930.1, Solyc03g119950.1, Solyc03g119990.2, Solyc03g120170.1, Solyc03g121260.2, Solyc03g121380.2, Solyc03g121620.1, Solyc03g121960.2, Solyc03g122030.1, Solyc04g007450.2, Solyc04g007660.1, Solyc04g007700.2, Solyc04g008090.2, Solyc04g008790.1, Solyc04g009380.1, Solyc04g014770.1,
Solyc04g017710.2, Solyc04g039620.2, Solyc04g049240.1, Solyc04g049360.2, Solyc04g050360.1, Solyc04g050370.1, Solyc04g053020.1, Solyc04g054170.2, Solyc04g055050.1, Solyc04g056350.1, Solyc04g071040.2, Solyc04g071920.1, Solyc04g072060.2, Solyc04g072230.2, Solyc04g072510.2, Solyc04g074140.2, Solyc04g074490.2, Solyc04g074550.2, Solyc04g074710.2, Solyc04g076110.2, Solyc04g076940.2, Solyc04g078640.1, Solyc04g079310.2, Solyc04g079410.2, Solyc04g079570.1,
Solyc04g080450.1, Solyc04g080870.1, Solyc04g081890.1, Solyc04g082690.1, Solyc04g082750.2, Solyc05g006120.2, Solyc05g007150.2, Solyc05g007590.2, Solyc05g007600.1, Solyc05g008420.2, Solyc05g008560.1, Solyc05g009350.2, Solyc05g009850.2, Solyc05g012130.2, Solyc05g012460.2, Solyc05g012480.2, Solyc05g013360.2, Solyc05g013700.2, Solyc05g013880.1, Solyc05g014320.2, Solyc05g014760.2, Solyc05g015420.2, Solyc05g015710.2, Solyc05g018330.1, Solyc05g018340.2,
Solyc05g023820.2, Solyc05g025570.1, Solyc05g045740.1, Solyc05g045810.1, Solyc05g045820.1, Solyc05g045850.1, Solyc05g045900.1, Solyc05g050400.2, Solyc05g051000.2, Solyc05g052170.2, Solyc05g052420.1, Solyc05g052850.2, Solyc05g053050.1, Solyc05g053250.2, Solyc05g054070.2, Solyc05g054580.2, Solyc05g054730.2, Solyc05g054840.2, Solyc05g055110.2, Solyc05g055460.1, Solyc06g007250.2, Solyc06g007380.1, Solyc06g007700.2, Solyc06g008210.2, Solyc06g009940.1,
Solyc06g009950.1, Solyc06g010060.1, Solyc06g016760.1, Solyc06g036430.2, Solyc06g036600.1, Solyc06g048530.2, Solyc06g050180.1, Solyc06g051540.2, Solyc06g052080.2, Solyc06g053420.2, Solyc06g054220.2, Solyc06g054290.1, Solyc06g060260.2, Solyc06g063390.2, Solyc06g063400.2, Solyc06g063430.1, Solyc06g065510.2, Solyc06g066110.1, Solyc06g066670.2, Solyc06g067880.2, Solyc06g068100.1, Solyc06g072830.2, Solyc06g073300.1, Solyc06g073850.1, Solyc06g074040.1,
Solyc06g074050.1, Solyc06g074570.1, Solyc06g075300.1, Solyc06g075310.2, Solyc06g082090.2, Solyc06g082220.2, Solyc06g082370.2, Solyc06g083120.1, Solyc06g083340.2, Solyc06g084510.2, Solyc07g006790.2, Solyc07g008010.2, Solyc07g008190.2, Solyc07g008270.2, Solyc07g008530.1, Solyc07g015970.1, Solyc07g019500.2, Solyc07g021570.1, Solyc07g032510.2, Solyc07g040950.2, Solyc07g041070.2, Solyc07g042970.2, Solyc07g044930.2, Solyc07g045170.2, Solyc07g049190.2,
Solyc07g049360.2, Solyc07g052310.1, Solyc07g053700.2, Solyc07g053980.2, Solyc07g054470.1, Solyc07g054810.1, Solyc07g054840.2, Solyc07g055170.1, Solyc07g062450.2, Solyc07g063890.2, Solyc07g063960.2, Solyc07g064230.2, Solyc07g065040.2, Solyc07g065470.2, Solyc07g065670.1, Solyc07g065760.1, Solyc07g065950.2, Solyc07g066570.2, Solyc08g005930.1, Solyc08g007030.2, Solyc08g007770.2, Solyc08g008440.1, Solyc08g013820.2, Solyc08g036500.1, Solyc08g036510.1,
Solyc08g041890.2, Solyc08g045880.1, Solyc08g060940.1, Solyc08g061240.1, Solyc08g061590.2, Solyc08g062140.1, Solyc08g062200.1, Solyc08g065490.2, Solyc08g066130.1, Solyc08g066760.2, Solyc08g067050.2, Solyc08g067190.2, Solyc08g067420.2, Solyc08g067430.2, Solyc08g068100.2, Solyc08g074240.2, Solyc08g074380.1, Solyc08g075580.1, Solyc08g075950.1, Solyc08g076080.2, Solyc08g076770.2, Solyc08g077270.2, Solyc08g078150.1, Solyc08g078320.2, Solyc08g078990.1,
Solyc08g079550.1, Solyc08g079700.1, Solyc08g081110.2, Solyc08g082200.2, Solyc08g082270.2, Solyc08g083380.2, Solyc09g005700.2, Solyc09g005710.1, Solyc09g007200.2, Solyc09g008140.2, Solyc09g008470.2, Solyc09g008820.2, Solyc09g009140.2, Solyc09g009230.1, Solyc09g009440.1, Solyc09g009820.2, Solyc09g009840.1, Solyc09g010650.1, Solyc09g014520.2, Solyc09g015870.2, Solyc09g018830.2, Solyc09g018910.1, Solyc09g055460.1, Solyc09g056370.1, Solyc09g059310.2,
Solyc09g059430.2, Solyc09g064200.2, Solyc09g064840.2, Solyc09g065160.2, Solyc09g066340.1, Solyc09g066500.2, Solyc09g074890.1, Solyc09g075280.1, Solyc09g075780.1, Solyc09g082310.1, Solyc09g082770.2, Solyc09g083280.2, Solyc09g089920.1, Solyc09g090340.1, Solyc09g091160.1, Solyc09g091410.1, Solyc09g091420.2, Solyc09g092240.2, Solyc09g098250.2, Solyc10g005280.1, Solyc10g006250.2, Solyc10g006300.2, Solyc10g007940.1, Solyc10g011670.2, Solyc10g011880.1,
Solyc10g012090.1, Solyc10g018090.1, Solyc10g018100.1, Solyc10g039220.1, Solyc10g045170.1, Solyc10g045180.1, Solyc10g045400.1, Solyc10g047200.1, Solyc10g047210.1, Solyc10g048060.1, Solyc10g049850.1, Solyc10g051340.1, Solyc10g054040.1, Solyc10g054320.1, Solyc10g054560.1, Solyc10g054570.1, Solyc10g055390.1, Solyc10g055700.1, Solyc10g078470.1, Solyc10g078540.1, Solyc10g078660.1, Solyc10g078930.1, Solyc10g078940.1, Solyc10g079370.1, Solyc10g079840.1,
Solyc10g079850.1, Solyc10g080110.1, Solyc10g080120.1, Solyc10g080580.1, Solyc10g081630.1, Solyc10g081680.1, Solyc10g081750.1, Solyc10g081960.1, Solyc10g083260.1, Solyc10g083730.1, Solyc10g083760.1, Solyc10g083880.1, Solyc10g083920.1, Solyc10g083990.1, Solyc10g084100.1, Solyc10g084550.1, Solyc10g084640.1, Solyc10g085070.1, Solyc10g085190.1, Solyc10g085410.1, Solyc10g085480.1, Solyc10g085790.1, Solyc10g085820.1, Solyc11g005280.1, Solyc11g005550.1,
Solyc11g005950.1, Solyc11g006190.1, Solyc11g006390.1, Solyc11g006760.1, Solyc11g007670.1, Solyc11g007710.1, Solyc11g007720.1, Solyc11g008000.1, Solyc11g008100.1, Solyc11g008290.1, Solyc11g008360.1, Solyc11g008380.1, Solyc11g008580.1, Solyc11g010180.1, Solyc11g010190.1, Solyc11g010950.1, Solyc11g011010.1, Solyc11g012390.1, Solyc11g012440.1, Solyc11g012720.1, Solyc11g013190.1, Solyc11g013260.1, Solyc11g013530.1, Solyc11g013550.1, Solyc11g017390.1,
Solyc11g018560.1, Solyc11g019960.1, Solyc11g021130.1, Solyc11g021220.1, Solyc11g022390.1, Solyc11g030570.1, Solyc11g030800.1, Solyc11g030900.1, Solyc11g030910.1, Solyc11g039830.1, Solyc11g040110.1, Solyc11g045020.1, Solyc11g051190.1, Solyc11g056340.1, Solyc11g056390.1, Solyc11g056640.1, Solyc11g063480.1, Solyc11g063490.1, Solyc11g063510.1, Solyc11g063520.1, Solyc11g063620.1, Solyc11g063630.1, Solyc11g065220.1, Solyc11g065750.1, Solyc11g066020.1,
Solyc11g066730.1, Solyc11g066850.1, Solyc11g067090.1, Solyc11g068460.1, Solyc11g068830.1, Solyc11g068890.1, Solyc11g068900.1, Solyc11g069170.1, Solyc11g069460.1, Solyc11g069940.1, Solyc11g070030.1, Solyc11g070060.1, Solyc11g071240.1, Solyc11g071660.1, Solyc11g071930.1, Solyc11g071950.1, Solyc11g073080.1, Solyc11g073190.1, Solyc11g073280.1, Solyc12g005570.1, Solyc12g006190.1, Solyc12g007130.1, Solyc12g007200.1, Solyc12g008590.1, Solyc12g008780.1,
Solyc12g009030.1, Solyc12g009160.1, Solyc12g010890.1, Solyc12g010900.1, Solyc12g011460.1, Solyc12g013510.1, Solyc12g013810.1, Solyc12g014030.1, Solyc12g014190.1, Solyc12g021220.1, Solyc12g021320.1, Solyc12g027750.1, Solyc12g038080.1, Solyc12g038200.1, Solyc12g038530.1, Solyc12g038700.1, Solyc12g042900.1, Solyc12g044570.1, Solyc12g044800.1, Solyc12g049330.1, Solyc12g055790.1, Solyc12g056340.1, Solyc12g056760.1, Solyc12g056970.1, Solyc12g068080.1,
Solyc12g077470.1, Solyc12g088450.1, Solyc12g088900.1, Solyc12g094510.1, Solyc12g094590.1, Solyc12g096420.1, Solyc12g096480.1, Solyc12g096560.1, Solyc12g096590.1, Solyc12g096600.1, Solyc12g096970.1, Solyc12g098400.1, Solyc12g098520.1, Solyc12g098670.1, Solyc12g098780.1, Solyc12g098800.1, Solyc12g099360.1, Solyc12g099560.1, SWI3D, TIP, WRKY75

Regulon: Solyc08g081960.1 targets
